One subsystem of EMBL GEMs Melioribacter roseus P3M 2, a genome-scale metabolic model of Melioribacter roseus P3M 2: 5 reactions and 5 genes.
The model file names no subsystems; reactions are grouped by the subsystem or pathway that their identifiers have in BiGG, VMH, KEGG or MetaCyc, so a group may be only a fragment of its pathway.

1. DCMP deaminase, EC 3.5.4.12
   DCMP + H+ + H2O <-> DUMP + Ammonium  (cytosol)
   Genes: WP_014856516.1

2. Thymidylate synthase (FAD dependent), EC 2.1.1.148
   DUMP + H+ + 5,10-Methylenetetrahydrofolate + NADPH -> DTMP + NADP+ + 5,6,7,8-Tetrahydrofolate  (cytosol)
   Genes: WP_014857386.1

3. DCTP deaminase, EC 3.5.4.13
   CTP + H+ + H2O -> Ammonium + UTP  (cytosol)
   Genes: WP_014857475.1

4. Pyrimidine-nucleoside phosphorylase (cytosine), EC 2.4.2.2
   Cytosine + Alpha-D-Ribose 1-phosphate -> Cytidine + Phosphate  (cytosol)
   Genes: WP_014855510.1

5. Uridine kinase (ITP:Uridine), EC 2.7.1.48
   ITP + Uridine -> H+ + IDP + UMP  (cytosol)
   Genes: WP_014855634.1

Genes: WP_014856516.1, WP_014857475.1, WP_014855510.1, WP_014857386.1, WP_014855634.1

Subsystem: Pyrimidine metabolism